Organism: Arabidopsis thaliana
Source: MapMan bin assignment (MapMan store resource 532)

Genes assigned to this bin (1):
- HPT1 (homogentisate phytyltransferase 1)

MapMan bin: Redox homeostasis > tocopherol biosynthesis > homogentisate phytyltransferase (HPT)
Identifier: 10.6.3
Parent bin: Redox homeostasis > tocopherol biosynthesis
